Organism: Cardamine hirsuta
Source: MapMan bin assignment (PLAZA 5.0)

Primary active (178):
CARHR151870 CARHR144400 CARHR016180 CARHR222130 CARHR165160 CARHR003460 CARHR018450 CARHR274420 CARHR156430 CARHR025770 CARHR242670 CARHR156420 CARHR170650 CARHR172970 CARHR029790 CARHR134350 CARHR027290 CARHR151000 CARHR121530 CARHR151640 CARHR170470 CARHR189920 CARHR165110 CARHR119070 CARHR190170
CARHR270880 CARHR292580 CARHR031070 CARHR162080 CARHR073960 CARHR041630 CARHR199860 CARHR250910 CARHR193540 CARHR292620 CARHR268660 CARHR061520 CARHR221950 CARHR027460 CARHR097050 CARHR020750 CARHR016070 CARHR005290 CARHR231100 CARHR221940 CARHR029800 CARHR112320 CARHR117520 CARHR234330 CARHR255420
CARHR027370 CARHR245650 CARHR013160 CARHR096920 CARHR265800 CARHR246020 CARHR041660 CARHR156450 CARHR047910 CARHR165120 CARHR240460 CARHR136790 CARHR073110 CARHR292810 CARHR104090 CARHR272070 CARHR046030 CARHR046730 CARHR087260 CARHR178990 CARHR238090 CARHR149380 CARHR165300 CARHR143180 CARHR003470
CARHR132240 CARHR292570 CARHR131390 CARHR172490 CARHR153650 CARHR243020 CARHR112310 CARHR224820 CARHR271150 CARHR053270 CARHR075580 CARHR001850 CARHR015730 CARHR045990 CARHR156440 CARHR098860 CARHR131490 CARHR235090 CARHR125350 CARHR275500 CARHR073860 CARHR254640 CARHR109500 CARHR130680 CARHR136690
CARHR156460 CARHR208330 CARHR209340 CARHR233200 CARHR236410 CARHR156410 CARHR237800 CARHR246850 CARHR013590 CARHR065620 CARHR007620 CARHR016830 CARHR087810 CARHR247670 CARHR088710 CARHR163410 CARHR087690 CARHR143840 CARHR132310 CARHR291590 CARHR249430 CARHR263390 CARHR128780 CARHR169540 CARHR178080
CARHR165130 CARHR134140 CARHR082860 CARHR087670 CARHR063840 CARHR175650 CARHR233470 CARHR029780 CARHR146610 CARHR247840 CARHR043600 CARHR046020 CARHR097150 CARHR294240 CARHR163380 CARHR109620 CARHR010570 CARHR010230 CARHR232880 CARHR106740 CARHR040070 CARHR275490 CARHR146590 CARHR020400 CARHR043500
CARHR017850 CARHR017240 CARHR276470 CARHR120780 CARHR169110 CARHR072490 CARHR010860 CARHR087680 CARHR191600 CARHR151620 CARHR238020 CARHR242660 CARHR104060 CARHR206670 CARHR069560 CARHR156470 CARHR156670 CARHR104790 CARHR142370 CARHR167520 CARHR123160 CARHR233460 CARHR072520 CARHR044640 CARHR064780
CARHR091550 CARHR053210 CARHR018100

Carrier-mediated (854):
CARHR127770, CARHR209750, CARHR274450, CARHR219230, CARHR293660, CARHR213380, CARHR025000, CARHR200960, CARHR209100, CARHR071590, CARHR080890, CARHR032430, CARHR232760, CARHR064930, CARHR064990, CARHR255110, CARHR011980, CARHR189070, CARHR148210, CARHR135650, CARHR169690, CARHR032420, CARHR169710, CARHR189210, CARHR011180,
CARHR266650, CARHR070230, CARHR095460, CARHR149760, CARHR079630, CARHR129120, CARHR222410, CARHR262500, CARHR073060, CARHR008060, CARHR258720, CARHR127820, CARHR264590, CARHR240430, CARHR041760, CARHR220320, CARHR074050, CARHR127270, CARHR262490, CARHR199690, CARHR194150, CARHR039990, CARHR257480, CARHR091360, CARHR280280,
CARHR199950, CARHR212860, CARHR128100, CARHR040840, CARHR026270, CARHR118720, CARHR001390, CARHR165850, CARHR211190, CARHR132440, CARHR272290, CARHR064980, CARHR065740, CARHR073640, CARHR172300, CARHR008830, CARHR209770, CARHR016010, CARHR046260, CARHR185940, CARHR177490, CARHR195810, CARHR133890, CARHR029820, CARHR196440,
CARHR199890, CARHR204210, CARHR097610, CARHR107300, CARHR171320, CARHR133970, CARHR156060, CARHR043440, CARHR134400, CARHR284150, CARHR268780, CARHR132770, CARHR143220, CARHR192870, CARHR111450, CARHR193210, CARHR071460, CARHR134810, CARHR186710, CARHR149690, CARHR284560, CARHR026730, CARHR011900, CARHR011500, CARHR204010,
CARHR279350, CARHR248780, CARHR070330, CARHR259640, CARHR153430, CARHR273320, CARHR203100, CARHR130060, CARHR223120, CARHR161790, CARHR021840, CARHR098710, CARHR149730, CARHR176880, CARHR226240, CARHR222340, CARHR008840, CARHR028200, CARHR151100, CARHR134900, CARHR178760, CARHR063440, CARHR138410, CARHR222880, CARHR231520,
CARHR016250, CARHR025940, CARHR109180, CARHR287470, CARHR092750, CARHR107280, CARHR068080, CARHR149740, CARHR008860, CARHR015690, CARHR068550, CARHR132950, CARHR023750, CARHR287290, CARHR230070, CARHR062940, CARHR032890, CARHR236130, CARHR195310, CARHR158250, CARHR114450, CARHR113700, CARHR275930, CARHR063480, CARHR151890,
CARHR032400, CARHR165700, CARHR007910, CARHR064380, CARHR054140, CARHR025190, CARHR189750, CARHR232620, CARHR277750, CARHR231090, CARHR028220, CARHR024080, CARHR206880, CARHR182580, CARHR149970, CARHR213740, CARHR022240, CARHR101980, CARHR175880, CARHR248030, CARHR268140, CARHR270070, CARHR281780, CARHR258250, CARHR249630,
CARHR276520, CARHR151060, CARHR198220, CARHR071200, CARHR258840, CARHR243750, CARHR026100, CARHR235570, CARHR107660, CARHR250240, CARHR091350, CARHR144580, CARHR185790, CARHR024060, CARHR123480, CARHR132700, CARHR278200, CARHR045380, CARHR149700, CARHR046770, CARHR180250, CARHR007960, CARHR089370, CARHR128110, CARHR050420,
CARHR158700, CARHR132680, CARHR261010, CARHR187170, CARHR058870, CARHR253530, CARHR050600, CARHR180290, CARHR087930, CARHR193400, CARHR035620, CARHR121240, CARHR149680, CARHR077670, CARHR180280, CARHR275290, CARHR151130, CARHR079500, CARHR120510, CARHR212340, CARHR072050, CARHR062400, CARHR079490, CARHR227710, CARHR257500,
CARHR031900, CARHR123540, CARHR017660, CARHR193580, CARHR222740, CARHR010120, CARHR037100, CARHR207650, CARHR089700, CARHR094910, CARHR037860, CARHR070340, CARHR149960, CARHR014420, CARHR041410, CARHR147590, CARHR032470, CARHR059780, CARHR144630, CARHR266660, CARHR122970, CARHR012340, CARHR021270, CARHR052770, CARHR205830,
CARHR166350, CARHR190620, CARHR036060, CARHR068880, CARHR061560, CARHR199700, CARHR145940, CARHR250250, CARHR169740, CARHR258230, CARHR148540, CARHR153490, CARHR036000, CARHR121020, CARHR253500, CARHR099390, CARHR000070, CARHR293800, CARHR031160, CARHR226510, CARHR045620, CARHR163830, CARHR050730, CARHR177500, CARHR130910,
CARHR232400, CARHR149770, CARHR101990, CARHR143710, CARHR247280, CARHR030600, CARHR275570, CARHR187120, CARHR073070, CARHR211700, CARHR012790, CARHR259690, CARHR145290, CARHR115880, CARHR052590, CARHR212050, CARHR058920, CARHR102570, CARHR176700, CARHR073340, CARHR255140, CARHR006640, CARHR192460, CARHR057590, CARHR064680,
CARHR278380, CARHR236870, CARHR077110, CARHR024820, CARHR010700, CARHR016850, CARHR092980, CARHR246460, CARHR252420, CARHR129990, CARHR264570, CARHR235630, CARHR201390, CARHR097360, CARHR019570, CARHR096270, CARHR097630, CARHR071450, CARHR009340, CARHR145590, CARHR052900, CARHR068900, CARHR175740, CARHR202470, CARHR207430,
CARHR128420, CARHR249190, CARHR001410, CARHR250230, CARHR094250, CARHR141600, CARHR294060, CARHR064940, CARHR199220, CARHR115570, CARHR029210, CARHR252720, CARHR212770, CARHR201650, CARHR179040, CARHR096470, CARHR245150, CARHR063510, CARHR235440, CARHR095470, CARHR055860, CARHR291220, CARHR256360, CARHR082780, CARHR143000,
CARHR022930, CARHR010080, CARHR245020, CARHR062950, CARHR212040, CARHR263850, CARHR163990, CARHR099870, CARHR027720, CARHR022920, CARHR224950, CARHR145250, CARHR202880, CARHR247320, CARHR087610, CARHR094980, CARHR193140, CARHR261830, CARHR285890, CARHR080460, CARHR033870, CARHR133660, CARHR264990, CARHR149980, CARHR133830,
CARHR276630, CARHR142550, CARHR157480, CARHR049920, CARHR112220, CARHR091120, CARHR252440, CARHR160450, CARHR079470, CARHR175470, CARHR143410, CARHR087280, CARHR198070, CARHR061360, CARHR225640, CARHR287050, CARHR109080, CARHR240070, CARHR028230, CARHR188010, CARHR085860, CARHR142140, CARHR200590, CARHR125620, CARHR199770,
CARHR176690, CARHR022950, CARHR211580, CARHR101540, CARHR006720, CARHR099480, CARHR052600, CARHR000530, CARHR169240, CARHR019530, CARHR234170, CARHR071650, CARHR285500, CARHR083700, CARHR247720, CARHR233710, CARHR238320, CARHR111950, CARHR070070, CARHR144350, CARHR020290, CARHR222400, CARHR107310, CARHR077780, CARHR095850,
CARHR058860, CARHR064200, CARHR240320, CARHR053410, CARHR169720, CARHR024880, CARHR030010, CARHR164620, CARHR142890, CARHR105110, CARHR185950, CARHR088320, CARHR202870, CARHR014410, CARHR270850, CARHR235450, CARHR037240, CARHR143940, CARHR087010, CARHR198370, CARHR064430, CARHR196700, CARHR099460, CARHR152240, CARHR063560,
CARHR198470, CARHR023470, CARHR096200, CARHR073020, CARHR252450, CARHR007970, CARHR123370, CARHR166730, CARHR103360, CARHR188030, CARHR143930, CARHR069890, CARHR046790, CARHR132710, CARHR101710, CARHR016860, CARHR021590, CARHR154200, CARHR058900, CARHR010110, CARHR252790, CARHR115500, CARHR087270, CARHR243230, CARHR025930,
CARHR293770, CARHR212820, CARHR229220, CARHR016840, CARHR208510, CARHR166310, CARHR075290, CARHR188440, CARHR073480, CARHR250220, CARHR199320, CARHR111890, CARHR274460, CARHR145880, CARHR221700, CARHR197680, CARHR286860, CARHR241630, CARHR147580, CARHR082950, CARHR231850, CARHR206100, CARHR004790, CARHR071120, CARHR278190,
CARHR048630, CARHR256320, CARHR252800, CARHR120960, CARHR014800, CARHR231010, CARHR202110, CARHR259370, CARHR052940, CARHR081050, CARHR117930, CARHR084760, CARHR129230, CARHR200030, CARHR224960, CARHR163090, CARHR150910, CARHR243500, CARHR085160, CARHR123380, CARHR036780, CARHR020030, CARHR028210, CARHR021520, CARHR161490,
CARHR061460, CARHR064440, CARHR074880, CARHR231970, CARHR101690, CARHR285290, CARHR266690, CARHR042330, CARHR156680, CARHR013300, CARHR126070, CARHR097350, CARHR101650, CARHR031430, CARHR060250, CARHR022940, CARHR290470, CARHR081670, CARHR146360, CARHR064960, CARHR168380, CARHR013290, CARHR115900, CARHR149710, CARHR226500,
CARHR195480, CARHR123620, CARHR103990, CARHR022910, CARHR261900, CARHR105660, CARHR102020, CARHR149950, CARHR239480, CARHR200300, CARHR051990, CARHR080990, CARHR015150, CARHR228150, CARHR135570, CARHR011820, CARHR294430, CARHR092960, CARHR209110, CARHR186090, CARHR118430, CARHR070680, CARHR110050, CARHR138320, CARHR203910,
CARHR001400, CARHR173790, CARHR134320, CARHR227840, CARHR195550, CARHR243660, CARHR037980, CARHR119060, CARHR243630, CARHR018600, CARHR052580, CARHR257040, CARHR133140, CARHR180450, CARHR189890, CARHR133960, CARHR128450, CARHR041770, CARHR268200, CARHR205520, CARHR030320, CARHR174680, CARHR207440, CARHR038310, CARHR066770,
CARHR193270, CARHR084780, CARHR229790, CARHR157660, CARHR075630, CARHR224970, CARHR056240, CARHR189040, CARHR291150, CARHR054240, CARHR005910, CARHR021390, CARHR230090, CARHR261910, CARHR248440, CARHR161070, CARHR031170, CARHR132640, CARHR251550, CARHR251000, CARHR216450, CARHR276480, CARHR235560, CARHR075030, CARHR211850,
CARHR107130, CARHR136280, CARHR063380, CARHR025520, CARHR096750, CARHR136010, CARHR070860, CARHR259380, CARHR102000, CARHR149640, CARHR223620, CARHR193300, CARHR039380, CARHR226720, CARHR121060, CARHR023080, CARHR235740, CARHR211180, CARHR175890, CARHR255830, CARHR060770, CARHR006560, CARHR099470, CARHR188110, CARHR265440,
CARHR073180, CARHR252430, CARHR290460, CARHR125850, CARHR115050, CARHR075370, CARHR228700, CARHR224250, CARHR023740, CARHR045320, CARHR154570, CARHR076690, CARHR269300, CARHR063030, CARHR278460, CARHR060850, CARHR284310, CARHR281770, CARHR026280, CARHR123900, CARHR145570, CARHR122690, CARHR128410, CARHR190630, CARHR025230,
CARHR104780, CARHR219690, CARHR262510, CARHR027710, CARHR127920, CARHR030310, CARHR074590, CARHR147680, CARHR278690, CARHR085540, CARHR261870, CARHR008800, CARHR058910, CARHR043950, CARHR009890, CARHR229780, CARHR196170, CARHR135530, CARHR063500, CARHR192740, CARHR069990, CARHR037300, CARHR145960, CARHR213540, CARHR294120,
CARHR127780, CARHR145580, CARHR255840, CARHR070080, CARHR233060, CARHR146350, CARHR229870, CARHR285130, CARHR033900, CARHR066610, CARHR079740, CARHR038290, CARHR007050, CARHR261880, CARHR243360, CARHR156700, CARHR169700, CARHR040360, CARHR180240, CARHR241030, CARHR185120, CARHR132450, CARHR106430, CARHR062930, CARHR021290,
CARHR032460, CARHR106420, CARHR163620, CARHR187060, CARHR240310, CARHR055870, CARHR021070, CARHR121050, CARHR022220, CARHR199900, CARHR016050, CARHR195670, CARHR254500, CARHR049930, CARHR163860, CARHR114010, CARHR022500, CARHR284180, CARHR079480, CARHR260550, CARHR127790, CARHR226060, CARHR064700, CARHR217060, CARHR172600,
CARHR014530, CARHR283680, CARHR082880, CARHR033460, CARHR144670, CARHR145870, CARHR224940, CARHR195320, CARHR132140, CARHR070590, CARHR067500, CARHR088920, CARHR240160, CARHR099450, CARHR219060, CARHR001920, CARHR228400, CARHR216150, CARHR007950, CARHR230050, CARHR005080, CARHR255760, CARHR127810, CARHR035780, CARHR016780,
CARHR079350, CARHR044460, CARHR126780, CARHR197150, CARHR279660, CARHR128430, CARHR034490, CARHR201380, CARHR261890, CARHR074030, CARHR008070, CARHR214740, CARHR193200, CARHR102010, CARHR030740, CARHR114360, CARHR285200, CARHR016060, CARHR037230, CARHR001550, CARHR009980, CARHR180260, CARHR198750, CARHR023460, CARHR252410,
CARHR161530, CARHR104770, CARHR281340, CARHR127800, CARHR155620, CARHR033400, CARHR012470, CARHR164050, CARHR245000, CARHR064690, CARHR169440, CARHR151110, CARHR148370, CARHR012870, CARHR163840, CARHR086660, CARHR260500, CARHR164350, CARHR150170, CARHR266260, CARHR276510, CARHR054250, CARHR020280, CARHR149750, CARHR254200,
CARHR090420, CARHR164780, CARHR093530, CARHR203110, CARHR091370, CARHR161500, CARHR190270, CARHR003920, CARHR276700, CARHR211860, CARHR133210, CARHR007010, CARHR101680, CARHR128280, CARHR007980, CARHR064720, CARHR132000, CARHR056250, CARHR015160, CARHR261860, CARHR058890, CARHR015060, CARHR064210, CARHR066230, CARHR291910,
CARHR211500, CARHR050530, CARHR248490, CARHR173890

Channels (179):
CARHR000730, CARHR001110, CARHR001820, CARHR004670, CARHR008310, CARHR008320, CARHR009550, CARHR010190, CARHR010200, CARHR012310, CARHR012780, CARHR016490, CARHR016500, CARHR018420, CARHR019040, CARHR025980, CARHR029610, CARHR029750, CARHR031240, CARHR031440, CARHR035140, CARHR043690, CARHR049750, CARHR049840, CARHR049860,
CARHR053820, CARHR054670, CARHR056130, CARHR061400, CARHR062380, CARHR065990, CARHR066200, CARHR072100, CARHR073570, CARHR073740, CARHR075940, CARHR076860, CARHR078220, CARHR078240, CARHR080610, CARHR082170, CARHR086230, CARHR089750, CARHR093040, CARHR093050, CARHR093800, CARHR095100, CARHR097590, CARHR100380, CARHR102180,
CARHR107320, CARHR107330, CARHR107630, CARHR107710, CARHR108170, CARHR115430, CARHR115720, CARHR117060, CARHR117080, CARHR117100, CARHR117130, CARHR117310, CARHR118540, CARHR119740, CARHR121180, CARHR122380, CARHR122390, CARHR122400, CARHR122410, CARHR126210, CARHR126220, CARHR128470, CARHR131280, CARHR131680, CARHR131690,
CARHR132470, CARHR132870, CARHR133790, CARHR136800, CARHR138010, CARHR141140, CARHR141230, CARHR141710, CARHR141720, CARHR141740, CARHR141750, CARHR141760, CARHR145970, CARHR147510, CARHR155490, CARHR156080, CARHR156730, CARHR161060, CARHR163320, CARHR164410, CARHR164760, CARHR167100, CARHR169330, CARHR171630, CARHR171770,
CARHR173920, CARHR174910, CARHR174980, CARHR175410, CARHR175420, CARHR175430, CARHR175540, CARHR179740, CARHR179760, CARHR181780, CARHR183770, CARHR183780, CARHR183790, CARHR184680, CARHR189540, CARHR190740, CARHR192160, CARHR193380, CARHR194760, CARHR197900, CARHR198480, CARHR201050, CARHR202800, CARHR203690, CARHR203700,
CARHR210000, CARHR210350, CARHR214940, CARHR214950, CARHR215430, CARHR219140, CARHR222180, CARHR223950, CARHR224710, CARHR224910, CARHR225090, CARHR225790, CARHR228940, CARHR228950, CARHR229090, CARHR230740, CARHR235670, CARHR236370, CARHR236470, CARHR238260, CARHR238440, CARHR239580, CARHR239960, CARHR239970, CARHR240420,
CARHR240620, CARHR243380, CARHR243610, CARHR244260, CARHR244320, CARHR245180, CARHR248350, CARHR248520, CARHR249330, CARHR249410, CARHR249800, CARHR250200, CARHR251280, CARHR251990, CARHR253100, CARHR256270, CARHR258750, CARHR266160, CARHR267530, CARHR268940, CARHR268950, CARHR271720, CARHR274340, CARHR278530, CARHR281070,
CARHR283920, CARHR285580, CARHR285590, CARHR293600

Porins (13):
CARHR069960 CARHR107960 CARHR280090 CARHR168310 CARHR271270 CARHR198230 CARHR257120 CARHR021240 CARHR181060 CARHR075750 CARHR036260 CARHR139130 CARHR137210

MapMan bin: Solute transport
Identifier: 24
Child terms with annotated genes: Solute transport > primary active transport (178); Solute transport > carrier-mediated transport (854); Solute transport > channels (179); Solute transport > porins (13)
